Pathway: beta-Alanine metabolism - Abyssibius alkaniclasticus
KEGG pathway aalk00410
Organism: Abyssibius alkaniclasticus (Prokaryotes > Bacteria > Alphaproteobacteria > Abyssibius)
Genes are placed on KEGG's reference pathway by orthology. The organism may not use every step.
Only part of this genome's gene assignments is listed here.
Class: Metabolism > Metabolism of other amino acids

## Pyrimidine degradation, uracil => beta-alanine, thymine => 3-aminoisobutanoate (module M00046, complete in this genome)
Step 1: Uracil <=> 5,6-Dihydrouracil. 5,6-Dihydrouracil + NAD+ <=> Uracil + NADH + H+ (R00977, EC 1.3.1.1). Catalysed by dihydropyrimidine dehydrogenase (NAD+) subunit PreT: LGT41_0011145; dihydropyrimidine dehydrogenase (NAD+) subunit PreA: preA (LGT41_0011160).
Step 2: 5,6-Dihydrouracil <=> 3-Ureidopropionate. 5,6-Dihydrouracil + H2O <=> 3-Ureidopropionate (R02269, EC 3.5.2.2). Catalysed by dihydropyrimidinase: hydA (LGT41_0011110).
Step 3: 3-Ureidopropionate <=> beta-Alanine. 3-Ureidopropionate + H2O <=> beta-Alanine + CO2 + Ammonia (R00905, EC 3.5.1.6). Catalysed by beta-ureidopropionase / N-carbamoyl-L-amino-acid hydrolase: LGT41_0011100.
Step 4: New starting compound: Thymine => (R)-5,6-Dihydrothymine. (R)-5,6-Dihydrothymine + NAD+ <=> Thymine + NADH + H+ (R11026, EC 1.3.1.1). Catalysed by dihydropyrimidine dehydrogenase (NAD+) subunit PreT: LGT41_0011145; dihydropyrimidine dehydrogenase (NAD+) subunit PreA: preA.
Step 5: (R)-5,6-Dihydrothymine => (R)-3-Ureidoisobutyrate. (R)-5,6-Dihydrothymine + H2O <=> (R)-3-Ureidoisobutyrate (R03055, EC 3.5.2.2). Catalysed by dihydropyrimidinase: hydA.
Step 6: (R)-3-Ureidoisobutyrate => (R)-3-Amino-2-methylpropanoate. (R)-3-Ureidoisobutyrate + H2O <=> (R)-3-Amino-2-methylpropanoate + CO2 + Ammonia (R04666, EC 3.5.1.6). Catalysed by beta-ureidopropionase / N-carbamoyl-L-amino-acid hydrolase: LGT41_0011100.

## Further reactions
* Propenoyl-CoA <=> 3-Hydroxypropionyl-CoA. 3-Hydroxypropionyl-CoA <=> Propenoyl-CoA + H2O (R03045, EC 4.2.1.17). Catalysed by 3-hydroxyacyl-CoA dehydrogenase / enoyl-CoA hydratase / 3-hydroxybutyryl-CoA epimerase: LGT41_0008610.
* 3-Oxopropanoate => Acetyl-CoA. 3-Oxopropanoate + CoA + NAD+ <=> Acetyl-CoA + CO2 + NADH + H+ (R00705, EC 1.2.1.18, 1.2.1.27). Catalysed by malonate-semialdehyde dehydrogenase (acetylating) / methylmalonate-semialdehyde dehydrogenase: LGT41_0012185.
* 3-Oxopropanoate => Acetyl-CoA. 3-Oxopropanoate + CoA + NADP+ <=> Acetyl-CoA + CO2 + NADPH + H+ (R00706, EC 1.2.1.18). Catalysed by malonate-semialdehyde dehydrogenase (acetylating) / methylmalonate-semialdehyde dehydrogenase: LGT41_0012185.
* beta-Alanine <=> 3-Oxopropanoate. beta-Alanine + 2-Oxoglutarate <=> 3-Oxopropanoate + L-Glutamate (R00908, EC 2.6.1.19). Catalysed by 4-aminobutyrate aminotransferase / (S)-3-amino-2-methylpropionate transaminase / 5-aminovalerate transaminase: gabT (LGT41_0011865).
* 3-Aminopropanal => beta-Alanine. 3-Aminopropanal + NAD+ + H2O <=> beta-Alanine + NADH + H+ (R00904, EC 1.2.1.3). Catalysed by aldehyde dehydrogenase (NAD+): LGT41_0007285, LGT41_0008305, LGT41_0008325, LGT41_0014315.
* 4-Aminobutyraldehyde => 4-Aminobutanoate. 4-Aminobutyraldehyde + NAD+ + H2O <=> 4-Aminobutanoate + NADH + H+ (R02549, EC 1.2.1.3). Catalysed by aldehyde dehydrogenase (NAD+): LGT41_0007285, LGT41_0008305, LGT41_0008325, LGT41_0014315.

## Modules complete in this genome
* Pyrimidine degradation, uracil => beta-alanine, thymine => 3-aminoisobutanoate (M00046)
